L-proline degradation into L-glutamate in Mucilaginibacter mallensis

Class: Amino-acid degradation. Proteins placed by automatic annotation (unreviewed entries).

Sub-pathway: L-glutamate from L-proline
Step 2 of 2: L-glutamate gamma-semialdehyde dehydrogenase (EC 1.2.1.88). Genes: SAMN05216490_3398 (A0A1H2A6B5)
  L-glutamate 5-semialdehyde + NAD(+) + H2O = L-glutamate + NADH + 2 H(+) [RHEA:30235]
